A KEGG organism pathway
Organism: Thalassospira sp. GO-4 (Prokaryotes > Bacteria > Alphaproteobacteria > Thalassospira)
Genes are placed on KEGG's reference pathway by orthology. The organism may not use every step.

## Reactions
- 5-Aminopentanamide => 5-Aminopentanoate. 5-Aminopentanamide + H2O <=> 5-Aminopentanoate + Ammonia (R02273, EC 3.5.1.30). Catalysed by 5-aminopentanamidase: M9H61_11545.
- 5-Oxopentanoate <=> Glutarate. 5-Oxopentanoate + NAD+ + H2O <=> Glutarate + NADH + H+ (R02401, EC 1.2.1.20). Catalysed by succinate-semialdehyde dehydrogenase / glutarate-semialdehyde dehydrogenase: M9H61_00525, M9H61_07370, M9H61_10820.
- Glutarate => Glutaryl-CoA. Glutarate + Succinyl-CoA <=> Glutaryl-CoA + Succinate (R13035, EC 2.8.3.-). Catalysed by glutaryl-CoA transferase: M9H61_17250.
- Glutaryl-CoA => Crotonoyl-CoA. Glutaryl-CoA + Electron-transferring flavoprotein <=> Crotonoyl-CoA + Reduced electron-transferring flavoprotein + CO2 (R02488, EC 1.3.8.6). Catalysed by glutaryl-CoA dehydrogenase: M9H61_17245.
- Crotonoyl-CoA => (S)-3-Hydroxybutanoyl-CoA. (S)-3-Hydroxybutanoyl-CoA <=> Crotonoyl-CoA + H2O (R03026, EC 4.2.1.17). Catalysed by enoyl-CoA hydratase: M9H61_13235.
- Acetoacetyl-CoA => Acetyl-CoA. 2 Acetyl-CoA <=> CoA + Acetoacetyl-CoA (R00238, EC 2.3.1.9). Catalysed by acetyl-CoA C-acetyltransferase: M9H61_15750, M9H61_17710.
- Delta1-Piperideine-2-carboxylate => L-Pipecolate. L-Pipecolate + NADP+ <=> Delta1-Piperideine-2-carboxylate + NADPH + H+ (R02203, EC 1.5.1.21). Catalysed by delta1-piperideine-2-carboxylate reductase: M9H61_16165.
- L-2-Aminoadipate 6-semialdehyde <=> L-2-Aminoadipate (R13037). Catalysed by L-aminoadipate-semialdehyde dehydrogenase: M9H61_15025.
- L-2-Aminoadipate <=> 2-Oxoadipate. L-2-Aminoadipate + 2-Oxoglutarate <=> 2-Oxoadipate + L-Glutamate (R01939, EC 2.6.1.39). Catalysed by 2-aminoadipate transaminase: M9H61_15020.
- 2-Oxoadipate => (R)-2-Hydroxyglutarate. 2-Oxoadipate + Oxygen <=> (R)-2-Hydroxyglutarate + CO2 (R13011, EC 1.13.11.93). Catalysed by 2-oxoadipate dioxygenase/decarboxylase: M9H61_15100.
- (R)-2-Hydroxyglutarate <=> 2-Oxoglutarate (R13036, EC 1.1.-.-). Catalysed by (R)-2-hydroxyglutarate dehydrogenase: M9H61_02015.
- [Dihydrolipoyllysine-residue succinyltransferase] S-glutaryldihydrolipoyllysine => Glutaryl-CoA. Glutaryl-CoA + Enzyme N6-(dihydrolipoyl)lysine <=> CoA + [Dihydrolipoyllysine-residue succinyltransferase] S-glutaryldihydrolipoyllysine (R02571, EC 2.3.1.61). Catalysed by 2-oxoglutarate dehydrogenase E2 component (dihydrolipoamide succinyltransferase): odhB (M9H61_11800).
- Enzyme N6-(dihydrolipoyl)lysine => Enzyme N6-(lipoyl)lysine. Enzyme N6-(dihydrolipoyl)lysine + NAD+ <=> Enzyme N6-(lipoyl)lysine + NADH + H+ (R07618, EC 1.8.1.4). Catalysed by dihydrolipoyl dehydrogenase: lpdA (M9H61_04710), lpdA (M9H61_11805).
- 5-Aminopentanal => 5-Aminopentanoate. 5-Aminopentanal + NAD+ + H2O <=> 5-Aminopentanoate + NADH + H+ (R12215, EC 1.2.1.19). Catalysed by aminobutyraldehyde dehydrogenase: M9H61_10355.
- D-Lysine <=> 6-Amino-2-oxohexanoate. D-Lysine + 2-Oxo acid <=> 6-Amino-2-oxohexanoate + D-Amino acid (R02851, EC 2.6.1.21). Catalysed by D-alanine transaminase: M9H61_07830.
- 4-Trimethylammoniobutanal => 4-Trimethylammoniobutanoate. 4-Trimethylammoniobutanal + NAD+ + H2O <=> 4-Trimethylammoniobutanoate + NADH + H+ (R03283, EC 1.2.1.3). Catalysed by aldehyde dehydrogenase (NAD+): M9H61_04525, M9H61_08740, M9H61_16965.

Name of this pathway: Lysine degradation - Thalassospira sp. GO-4
KEGG pathway thgo00310
Class: Metabolism > Amino acid metabolism
